Organism: Bradyrhizobium hipponense. Proteins placed by automatic annotation (unreviewed entries).

Sub-pathway: CO(2) and formate from oxalate
Step 1 of 2: formyl-CoA transferase (EC 2.8.3.16). Genes: frc (FXV83_14225, A0A5S4YN41)
  formyl-CoA + oxalate = oxalyl-CoA + formate [RHEA:16545]

Pathway: oxalate degradation (metabolic intermediate degradation) in Bradyrhizobium hipponense.
